A KEGG organism pathway
Organism: Neophocaena asiaeorientalis asiaeorientalis (Yangtze finless porpoise) (Eukaryotes > Animals > Mammals > Artiodactyla)
Projected from a reference pathway through KEGG orthologs, so not all of it need apply to this organism.

[Interactions and regulation (reference wiring, genes placed by orthology)]
L-Glutamate activates GRM2/GRM3.
GRM2/GRM3 activates GNAI2/GNAI1/GNAI3.
GNAI2/GNAI1/GNAI3 inhibits ADCY5.
ADCY5 activates 3',5'-Cyclic AMP.
3',5'-Cyclic AMP activates PRKACA/PRKACB.
Dopamine activates DRD1 and DRD2.
DRD2 activates GNAI2/GNAI1/GNAI3.
DRD1 activates 112402955 [GNAS]/112402987 [GNAS].
112402955 [GNAS]/112402987 [GNAS] activates ADCY5.
Cocaine (USP) inhibits SLC6A3.
PRKACA/PRKACB activates CREB1 group (CREB1, ATF2, ATF4, CREB3L2, CREB3L3, CREB3L4, CREB3L1, CREB3, CREB5, ATF6B).
CREB1 group induces expression of PDYN and BDNF.
GPSM1 inhibits GNAI2/GNAI1/GNAI3.
RGS9 inhibits GNAI2/GNAI1/GNAI3.
GRIN1 group (GRIN1, GRIN2A, GRIN2B, GRIN2C, GRIN2D, GRIN3A, GRIN3B) binds DLG4.
CDK5R1 binds CDK5.
CDK5 activates DLG4 and PPP1R1B by phosphorylation.
PPP1R1B inhibits PRKACA/PRKACB.
The complex of JUN + FOSB induces expression of GRIA2, NFKB1/RELA and CDK5.

[Genes]
MAOB (112392469): amine oxidase [flavin-containing] B [K00274; EC 1.4.3.4]
MAOA (112392470): amine oxidase [flavin-containing] A [K00274; EC 1.4.3.4]
TH (112402332): tyrosine 3-monooxygenase [K00501; EC 1.14.16.2]
DDC (112412697): aromatic-L-amino-acid decarboxylase [K01593; EC 4.1.1.28, 4.1.1.105]
CDK5 (112405887): cyclin-dependent-like kinase 5 [K02090; EC 2.7.11.22]
NFKB1 (112393728): nuclear factor NF-kappa-B p105 subunit isoform X1 [K02580]
DRD1 (112405119): D(1A) dopamine receptor [K04144]
DRD2 (112405727): D(2) dopamine receptor isoform X1 [K04145]
PRKACA (112414741): cAMP-dependent protein kinase catalytic subunit alpha [K04345; EC 2.7.11.11]
PRKACB (112415075): cAMP-dependent protein kinase catalytic subunit beta isoform X1 [K04345; EC 2.7.11.11]
BDNF (112412908): brain-derived neurotrophic factor [K04355]
ATF4 (112394733): cyclic AMP-dependent transcription factor ATF-4 [K04374]
JUN (112407080): LOW QUALITY PROTEIN: transcription factor AP-1 [K04448]
ATF2 (112391502): cyclic AMP-dependent transcription factor ATF-2 isoform X1 [K04450]
GRM2 (112400596): metabotropic glutamate receptor 2 [K04605]
GRM3 (112395334): metabotropic glutamate receptor 3 isoform X1 [K04606]
GNAI2 (112394627): guanine nucleotide-binding protein G(i) subunit alpha-2 [K04630]
GNAI1 (112395048): guanine nucleotide-binding protein G(i) subunit alpha-1 [K04630]
GNAI3 (112397853): guanine nucleotide-binding protein G(k) subunit alpha [K04630]
112402955: guanine nucleotide-binding protein G(s) subunit alpha isoforms XLas-like [K04632]
112402987: neuroendocrine secretory protein 55-like [K04632]
RELA (112402272): transcription factor p65 [K04735]
SLC6A3 (112390883): sodium-dependent dopamine transporter isoform X1 [K05036]
GRIA2 (112400406): glutamate receptor 2 [K05198]
GRIN1 (112411379): LOW QUALITY PROTEIN: glutamate receptor ionotropic, NMDA 1 [K05208]
GRIN2A (112409459): glutamate receptor ionotropic, NMDA 2A isoform X1 [K05209]
GRIN2B (112391785): glutamate receptor ionotropic, NMDA 2B [K05210]
GRIN2C (112410166): glutamate receptor ionotropic, NMDA 2C [K05211]
GRIN2D (112415322): glutamate receptor ionotropic, NMDA 2D [K05212]
GRIN3A (112392663): glutamate receptor ionotropic, NMDA 3A [K05213]
GRIN3B (112396309): glutamate receptor ionotropic, NMDA 3B [K05214]
CREB1 (112395221): cyclic AMP-responsive element-binding protein 1 isoform X1 [K05870]
ADCY5 (112407274): LOW QUALITY PROTEIN: adenylate cyclase type 5 [K08045; EC 4.6.1.1]
SLC18A2 (112406961): synaptic vesicular amine transporter isoform X1 [K08155]
SLC18A1 (112410666): chromaffin granule amine transporter isoform X1 [K08155]
FOSB (112415522): protein fosB isoform X1 [K09029]
CREB5 (112406282): cyclic AMP-responsive element-binding protein 5 [K09047]
CREB3L2 (112397455): cyclic AMP-responsive element-binding protein 3-like protein 2 [K09048]
CREB3L3 (112400124): cyclic AMP-responsive element-binding protein 3-like protein 3 [K09048]
CREB3L4 (112401787): cyclic AMP-responsive element-binding protein 3-like protein 4 isoform X1 [K09048]
CREB3L1 (112402296): cyclic AMP-responsive element-binding protein 3-like protein 1 [K09048]
CREB3 (112411704): cyclic AMP-responsive element-binding protein 3 [K09048]
ATF6B (112395436): cyclic AMP-dependent transcription factor ATF-6 beta [K09049]
CDK5R1 (112394514): cyclin-dependent kinase 5 activator 1 [K11716]
DLG4 (112390406): discs large protein 4 [K11828]
RGS9 (112410146): regulator of G-protein signaling 9 [K13765]
PPP1R1B (112399063): protein phosphatase 1 regulatory subunit 1B [K15494]
GPSM1 (112411517): G-protein signaling modulator 1 [K15839]
PDYN (112398421): proenkephalin B (prodynorphin) [K15840]

Name of this pathway: Cocaine addiction - Neophocaena asiaeorientalis asiaeorientalis (Yangtze finless porpoise)
KEGG pathway nasi05030
Class: Human Diseases > Substance dependence
